Chromatin organisation > nucleosome remodeling > SWI/SNF chromatin remodeling complexes > BAF-type modules > component BRD
Anthoceros agrestis, MapMan bin assignment (PLAZA 5.0)

Identifier: 12.4.1.2.2
Parent bin: Chromatin organisation > nucleosome remodeling > SWI/SNF chromatin remodeling complexes > BAF-type modules

Genes assigned to this bin (1):
- AagrBONN_evm.TU.Sc2ySwM_362.693
